MapMan bin: RNA processing > ribonuclease activities > RNA-dependent RNase P complex > component RPP21
Species: Brassica napus
Database: MapMan bin assignment (PLAZA 5.0)
Identifier: 16.6.3.7
Parent bin: RNA processing > ribonuclease activities > RNA-dependent RNase P complex

Genes assigned to this bin (2):
- A04p14410
- C04p48320
